# Lipid metabolism > lipid droplet-associated activities > dehydrogenase (STEROLEOSIN/SLO/HSD)

Organism: Brassica napus
Source: MapMan bin assignment (PLAZA 5.0)

Genes assigned to this bin (14):
A03p28820, A01p25900, A02p12630, A02p12660, C09p39540, A06p27170, A10p08250, C02p20720, C02p20700, C07p47460, A03p49400, C03p33600, C03p34840, A03p27840

Identifier: 5.9.4
Parent bin: Lipid metabolism > lipid droplet-associated activities
